Organism: Papaver somniferum. Proteins placed by automatic annotation (unreviewed entries).

Sub-pathway: XMP from IMP
Step 1 of 1: IMP dehydrogenase (EC 1.1.1.205). Genes: C5167_032591 (A0A4Y7K9U4)
  IMP + NAD(+) + H2O = XMP + NADH + H(+) [RHEA:11708]

Pathway: XMP biosynthesis via de novo pathway (purine metabolism) in Papaver somniferum.
